One subsystem of 33028.46 (emmamglass/ProbioticsAndWomensHealth), a genome-scale metabolic model of Staphylococcus saccharolyticus: 18 reactions and 34 genes.
The model file names no subsystems; reactions are grouped by the subsystem or pathway that their identifiers have in BiGG, VMH, KEGG or MetaCyc, so a group may be only a fragment of its pathway.
Identifiers like nha:Nham_2804 are KEGG genes, often of other species, which seem to stand in for this genome's matching genes.

1. Alanine--Glyoxylate Aminotransferase, EC 2.6.1.44
   L-Alanine + Glyoxalate <-> Pyruvate + Glycine  (cytosol)
   Genes: nha:Nham_2804 or psin:CAK95_09735

2. L-Alanine:NAD+ oxidoreductase (deaminating), EC 1.4.1.1
   H2O + NAD + L-Alanine <-> NADH + NH3 + Pyruvate + H+  (cytosol)
   Genes: scap:AYP1020_0989 or spet:CEP67_08390

3. (S)-1-Pyrroline-5-Carboxylate:Nadp+ Oxidoreductase, EC 1.5.1.12
   2 H2O + NADP + 1-Pyrroline-5-carboxylate <-> NADPH + L-Glutamate + H+  (cytosol)
   Genes: scar:DWB96_02010 or let:O77CONTIG1_03057 or scap:AYP1020_1722

4. GOGAT, EC 1.4.1.13
   NADP + 2 L-Glutamate <-> NADPH + 2-Oxoglutarate + L-Glutamine + H+  (cytosol)
   Genes: sepp:SEB_02307 or scap:AYP1020_2203 or ser:SERP0109 or scap:AYP1020_2202 or scar:DWB96_12320 or scar:DWB96_12325 or sep:SE2312

5. Glutamate Dehydrogenase 2, EC 1.4.1.3, 1.4.1.4
   H2O + NADP + L-Glutamate <-> NADPH + NH3 + 2-Oxoglutarate + H+  (cytosol)
   Genes: sepp:SEB_02307 or scap:AYP1020_2203 or ser:SERP0109 or scap:AYP1020_2202 or scar:DWB96_12320 or scar:DWB96_12325 or sep:SE2312

6. Gaba Transaminase, EC 2.6.1.19
   GABA + 2-Oxoglutarate <-> 4-Oxobutanoate + L-Glutamate  (cytosol)
   Genes: scar:DWB96_01725 or scap:AYP1020_1773

7. 2-oxoglutarate-glutamate aminotransferase, EC 2.6.1.1
   2-Oxoglutarate + L-Aspartate <-> L-Glutamate + Oxaloacetate  (cytosol)
   Genes: got:AXE85_04365

8. 1-Pyrroline-5-Carboxylate Dehydrogenase, EC 1.5.1.12
   2 H2O + NAD + 1-Pyrroline-5-carboxylate <-> NADH + L-Glutamate + H+  (cytosol)
   Genes: scar:DWB96_02010 or let:O77CONTIG1_03057 or scap:AYP1020_1722

9. L-Glutamate:NAD+ oxidoreductase (deaminating), EC 1.4.1.2, 1.4.1.3, 1.4.1.4
   H2O + NAD + L-Glutamate <-> NADH + NH3 + 2-Oxoglutarate + H+  (cytosol)
   Genes: ser:SERP0546

10. 2-Oxoglutaramate amidohydrolase, EC 3.5.1.-, 3.5.1.111, 3.5.1.3
   2-Oxoglutaramate + H2O <-> NH3 + 2-Oxoglutarate  (cytosol)
   Genes: scar:DWB96_04490

11. Glucosamine--Fructose-6-Phosphate Aminotransferase (Isomerizing), EC 2.6.1.16
   L-Glutamine + D-fructose-6-phosphate <-> L-Glutamate + D-Glucosamine phosphate  (cytosol)
   Genes: ser:SERP1760

12. Glutamate-Ammonia Ligase, EC 6.3.1.2
   ATP + NH3 + L-Glutamate -> ADP + Phosphate + L-Glutamine + H+  (cytosol)
   Genes: scar:DWB96_07840

13. GLUN, EC 3.5.1.2, 3.5.1.38, 6.3.5.4
   H2O + L-Glutamine -> NH3 + L-Glutamate  (cytosol)
   Genes: scap:AYP1020_0510 or ctc:CTC_01706 or scap:AYP1020_0509 or haxi:HAALTHF_04080n or shv:AAT16_05505

14. L-aspartate:L-glutamine amido-ligase (AMP-forming), EC 6.3.5.4
   H2O + ATP + L-Aspartate + L-Glutamine -> PPi + AMP + L-Glutamate + 2 H+ + L-Asparagine  (cytosol)

15. ASNN, EC 3.5.1.1, 3.5.1.38
   L-Asparagine + H2O -> L-Aspartate + NH3  (cytosol)
   Genes: sdo:SD1155_09505 or scar:DWB96_06895 or scap:AYP1020_0786 or slau:SLA_1544 or lec:LGMK_02530

16. ARGSS, EC 6.3.4.5
   ATP + L-Aspartate + Citrulline -> PPi + AMP + 2 H+ + L-Argininosuccinate  (cytosol)
   Genes: ser:SERP0549

17. 2-(Nomega-L-arginino)succinate arginine-lyase (fumarate-forming), EC 4.3.2.1
   L-Argininosuccinate <-> L-Arginine + Fumarate  (cytosol)
   Genes: scar:DWB96_09780 or rsq:Rsph17025_3642

18. 2-Oxosuccinamate amidohydrolase, EC 3.5.1.-, 3.5.1.3
   2-Oxosuccinamate + H2O <-> NH3 + Oxaloacetate  (cytosol)
   Genes: scar:DWB96_04490

Genes: nha:Nham_2804, psin:CAK95_09735, sdo:SD1155_09505, scar:DWB96_06895, scap:AYP1020_0786, slau:SLA_1544, lec:LGMK_02530, sepp:SEB_02307, scap:AYP1020_2203, ser:SERP0109, scap:AYP1020_2202, scar:DWB96_12320, scar:DWB96_12325, sep:SE2312, scap:AYP1020_0510, ctc:CTC_01706, scap:AYP1020_0509, haxi:HAALTHF_04080n, shv:AAT16_05505, scar:DWB96_01725, scap:AYP1020_1773, got:AXE85_04365, scar:DWB96_09780, rsq:Rsph17025_3642, scar:DWB96_02010, let:O77CONTIG1_03057, scap:AYP1020_1722, scar:DWB96_04490, ser:SERP0549, ser:SERP0546, scap:AYP1020_0989, spet:CEP67_08390, ser:SERP1760, scar:DWB96_07840

Subsystem: Alanine, aspartate and glutamate metabolism